A KEGG organism pathway
Organism: Streptomyces argyrophylli (Prokaryotes > Bacteria > Actinomycetota > Streptomyces)
Projected from a reference pathway through KEGG orthologs, so not all of it need apply to this organism.

Reactions
- Squalene <=> Diploptene (R07322, EC 5.4.99.17). Catalysed by squalene-hopene/tetraprenyl-beta-curcumene cyclase: shc (HKX69_04515).
- Squalene => Diplopterol. Squalene + H2O <=> Diplopterol (R07323, EC 4.2.1.129). Catalysed by squalene-hopene/tetraprenyl-beta-curcumene cyclase: shc.
- trans,trans-Farnesyl diphosphate => (1E,4S,5E,7R)-Germacra-1(10),5-dien-11-ol. trans,trans-Farnesyl diphosphate + H2O <=> (1E,4S,5E,7R)-Germacra-1(10),5-dien-11-ol + Diphosphate (R07647, EC 4.2.3.22). Catalysed by germacradienol/geosmin synthase: HKX69_07350.
- (1E,4S,5E,7R)-Germacra-1(10),5-dien-11-ol => Geosmin. (1E,4S,5E,7R)-Germacra-1(10),5-dien-11-ol + H2O <=> Geosmin + Acetone (R09487, EC 4.1.99.16). Catalysed by germacradienol/geosmin synthase: HKX69_07350.
- trans,trans-Farnesyl diphosphate => (-)-Germacrene D. trans,trans-Farnesyl diphosphate <=> (-)-Germacrene D + Diphosphate (R07648, EC 4.2.3.75). Catalysed by germacradienol/geosmin synthase: HKX69_07350.
- trans,trans-Farnesyl diphosphate => (+)-epi-Isozizaene. trans,trans-Farnesyl diphosphate <=> (+)-epi-Isozizaene + Diphosphate (R07830, EC 4.2.3.37). Catalysed by epi-isozizaene synthase: HKX69_11540.
- (+)-epi-Isozizaene => (5S)-Albaflavenol. (+)-epi-Isozizaene + 2 Reduced [2Fe-2S] ferredoxin + 2 H+ + Oxygen <=> (5S)-Albaflavenol + 2 Oxidized [2Fe-2S] ferredoxin + H2O (R08851, EC 1.14.15.39). Catalysed by epi-isozizaene 5-monooxygenase / beta-farnesene synthase: HKX69_11535.
- (5S)-Albaflavenol => Albaflavenone. (5S)-Albaflavenol + 2 Reduced [2Fe-2S] ferredoxin + 2 H+ + Oxygen <=> Albaflavenone + 2 Oxidized [2Fe-2S] ferredoxin + 2 H2O (R08852, EC 1.14.15.39). Catalysed by epi-isozizaene 5-monooxygenase / beta-farnesene synthase: HKX69_11535.
- (5S)-Albaflavenol => Albaflavenone. (5R)-Albaflavenol + 2 Reduced [2Fe-2S] ferredoxin + 2 H+ + Oxygen <=> Albaflavenone + 2 Oxidized [2Fe-2S] ferredoxin + 2 H2O (R08854, EC 1.14.15.39). Catalysed by epi-isozizaene 5-monooxygenase / beta-farnesene synthase: HKX69_11535.
- (+)-epi-Isozizaene => (5S)-Albaflavenol. (+)-epi-Isozizaene + 2 Reduced [2Fe-2S] ferredoxin + 2 H+ + Oxygen <=> (5R)-Albaflavenol + 2 Oxidized [2Fe-2S] ferredoxin + H2O (R08853, EC 1.14.15.39). Catalysed by epi-isozizaene 5-monooxygenase / beta-farnesene synthase: HKX69_11535.
- trans,trans-Farnesyl diphosphate => beta-Farnesene. trans,trans-Farnesyl diphosphate <=> beta-Farnesene + Diphosphate (R08695, EC 4.2.3.47). Catalysed by epi-isozizaene 5-monooxygenase / beta-farnesene synthase: HKX69_11535.

Name of this pathway: Sesquiterpenoid and triterpenoid biosynthesis - Streptomyces argyrophylli
KEGG pathway sarg00909
Class: Metabolism > Metabolism of terpenoids and polyketides
